KBase model GCF_001605965.1: Biotin metabolism
Organism: Pseudomonas koreensis
3 reactions and 4 genes.
The model file names no subsystems; reactions are grouped by the subsystem or pathway that their identifiers have in BiGG, VMH, KEGG or MetaCyc, so a group may be only a fragment of its pathway.

1. 6-Carboxyhexanoyl-CoA:L-alanine C-carboxyhexanoyltransferase (decarboxylating), EC 2.3.1.47
   L-Alanine + H+ + Pimeloyl-CoA => CoA + CO2 + 8-Amino-7-oxononanoate  (cytosol)
   Genes: AYO71_RS27765

2. S-Adenosyl-L-methionine:8-amino-7-oxononanoate aminotransferase, EC 2.6.1.62
   S-Adenosyl-L-methionine + 8-Amino-7-oxononanoate <=> 7-8-Diaminononanoate + S-Adenosyl-4-methylthio-2-oxobutanoate  (cytosol)
   Genes: AYO71_RS02080 and AYO71_RS16555

3. 7,8-Diaminononanoate:carbon-dioxide cyclo-ligase, EC 6.3.3.3
   ATP + CO2 + 7-8-Diaminononanoate => ADP + Phosphate + 3 H+ + Dethiobiotin  (cytosol)
   Genes: AYO71_RS27750

Genes: AYO71_RS02080, AYO71_RS16555, AYO71_RS27750, AYO71_RS27765